Gut microbiome atlas model msp_0797: Glyoxylate and dicarboxylate metabolism
Organism: unclassified Ruminococcus (metagenomic species pangenome msp_0797)
9 reactions.
The model file names no subsystems; reactions are grouped by the subsystem or pathway that their identifiers have in BiGG, VMH, KEGG or MetaCyc, so a group may be only a fragment of its pathway.

- NAD + Formate => NADH + CO2 in the cytosol. Formate:NAD+ oxidoreductase (EC 1.2.1.2), no gene assigned.
- NAD + Glycine + Tetrahydrofolate <=> NADH + CO2 + NH3 + 5-10-Methylenetetrahydrofolate in the cytosol. glycine synthase (EC 2.1.2.10), no gene assigned.
- H2O + 2-Phosphoglycolate => Phosphate + H+ + Glycolate in the cytosol. 2-Phosphoglycolate phosphohydrolase (EC 3.1.3.18), no gene assigned.
- O2 + Glycolate => H2O2 + Glyoxalate in the cytosol. (S)-2-Hydroxy-acid:oxygen 2-oxidoreductase (EC 1.1.3.15), no gene assigned.
- NADH + Glyoxalate + H+ => NAD + Glycolate in the cytosol. Glycolate:NAD+ oxidoreductase (EC 1.1.1.26, 1.1.1.29), no gene assigned.
- NAD + 1,2-Ethanediol <=> NADH + H+ + Glycolaldehyde in the cytosol. Glycol:NAD+ oxidoreductase (EC 1.1.1.77), no gene assigned.
- H2O + NAD + Glycolaldehyde => NADH + 2 H+ + Glycolate in the cytosol. glycolaldehyde:NAD+ oxidoreductase (EC 1.2.1.21), no gene assigned.
- NADPH + H+ + Acetoacetyl-CoA => NADP + (R)-3-Hydroxybutanoyl-CoA in the cytosol. (R)-3-Hydroxybutanoyl-CoA:NADP+ oxidoreductase (EC 1.1.1.36), no gene assigned.
- 2-Oxoglutarate + L-Glutamine + 2 H+ + 2 Reducedferredoxin => 2 L-Glutamate + 2 Oxidizedferredoxin in the cytosol. L-Glutamate:ferredoxin oxidoreductase (transaminating) (EC 1.4.7.1), no gene assigned.